A KEGG organism pathway
Organism: Haemophilus haemolyticus (Prokaryotes > Bacteria > other Gammaproteobacteria > Haemophilus)
The steps and any description are KEGG's general ones. This genome's genes are matched to them by orthology.

[Interactions and regulation (reference wiring, genes placed by orthology)]
- 4-Amino-5-hydroxymethyl-2-methylpyrimidine/N-Formyl-4-amino-5-aminomethyl-2-methylpyrimidine is linked to the complex of ssuB + ssuC + NCTC10839_00156 [thiY] (relation type not given).
- L-Arginine is linked to the complex of artP + artQ + artM + artI (relation type not given).
- Spermidine/Putrescine is linked to the complex of potA_2 + potB + ydcV + potD_1/potD_2 (relation type not given).
- Thiamine is linked to the complex of thiQ + NCTC10839_00734 [thiP] + thiB (relation type not given).
- Fe3+ is linked to the complex of potA_1/fbpC2 + cysW/NCTC10839_01146 [afuB] + fbpA group (fbpA, NCTC10839_00979 [afuA], NCTC10839_00980 [afuA], NCTC10839_01140 [afuA]) (relation type not given).
- Molybdate is linked to the complex of cysA + modB + modA (relation type not given).
- L-Cystine is linked to the complex of tcyC + tcyB + NCTC10839_00031 [tcyA] (relation type not given).
- Lipoprotein is linked to the complex of lolD_1 + lolC/lolE (relation type not given).
- Lipopolysaccharide is linked to the complex of lptB + lptG + lptF (relation type not given).
- Heme is linked to the complex of ccmA + ccmB + ccmC (relation type not given).
- D-Methionine is linked to the complex of metN + metI_1 + metQ (relation type not given).
- Dipeptide/Heme/5-Aminolevulinate is linked to the complex of gsiA_1 + gsiA_2 + dppC + dppB + hbpA_1 (relation type not given).
- Phospholipid is linked to the complex of NCTC10839_00038 [mlaF] + mlaE + NCTC10839_00035 [mlaC] + mlaD + NCTC10839_00034 [mlaB] (relation type not given).
- Zinc cation is linked to the complex of znuC + znuB + znuA (relation type not given).
- Fe2+/Manganese is linked to the complex of fhuC + mntB_2 + mntB_1 + NCTC10839_00965 [sitA] (relation type not given).
- Methyl beta-D-galactoside is linked to the complex of mglA + mglC + mglB (relation type not given).
- D-Xylose is linked to the complex of xylG + xylH + xylF (relation type not given).
- Cobalt ion is linked to the complex of cbiQ + NCTC10839_01291 [cbiM] + cbiO (relation type not given).
- Nickel is linked to the complex of cbiQ + NCTC10839_01291 [cbiM] + cbiO + NCTC10839_01289 [cbiK] (relation type not given).

[Genes]
- NCTC10839_00156: Putative thiamine biosynthesis protein HI_0357 [K15598]
- ssuC (NCTC10839_00155): Putative aliphatic sulfonates transport permease protein ssuC [K15599]
- ssuB (NCTC10839_00154): Aliphatic sulfonates import ATP-binding protein SsuB [K15600]
- modA (NCTC10839_01193): Molybdate-binding periplasmic protein precursor [K02020]
- modB (NCTC10839_01194): Molybdenum transport system permease protein modB [K02018]
- cysA (NCTC10839_01195): Sulfate/thiosulfate import ATP-binding protein CysA [K02017; EC 7.3.2.5]
- NCTC10839_00979: 2-aminoethylphosphonate ABC transporter substrate-binding protein [K02012]
- NCTC10839_00980: 2-aminoethylphosphonate ABC transporter substrate-binding protein [K02012]
- NCTC10839_01140: 2-aminoethylphosphonate ABC transporter substrate-binding protein [K02012]
- fbpA (NCTC10839_01147): Major ferric iron-binding protein [K02012]
- cysW (NCTC10839_00981): Sulfate transport system permease protein CysW [K02011]
- NCTC10839_01146: thiamine transporter membrane protein [K02011]
- potA_1 (NCTC10839_00982): Spermidine/putrescine import ATP-binding protein PotA [K02010; EC 7.2.2.7]
- fbpC2 (NCTC10839_01145): Fe(3+) ions import ATP-binding protein FbpC 2 [K02010; EC 7.2.2.7]
- thiB (NCTC10839_00733): Thiamine-binding periplasmic protein precursor [K02064]
- NCTC10839_00734: thiamine transporter membrane protein [K02063]
- thiQ (NCTC10839_00735): Thiamine import ATP-binding protein ThiQ [K02062; EC 7.6.2.15]
- potD_1 (NCTC10839_00375): Spermidine/putrescine-binding periplasmic protein precursor [K11069]
- potD_2 (NCTC10839_01553): Spermidine/putrescine-binding periplasmic protein precursor [K11069]
- ydcV (NCTC10839_01552): Inner membrane ABC transporter permease protein ydcV [K11070]
- potB (NCTC10839_01551): Spermidine/putrescine transport system permease protein PotB [K11071]
- potA_2 (NCTC10839_01550): Spermidine/putrescine import ATP-binding protein PotA [K11072; EC 7.6.2.11]
- NCTC10839_00035: ABC transporter periplasmic binding protein MlaC [K07323]
- mlaD (NCTC10839_00036): Probable phospholipid ABC transporter-binding protein mlaD [K02067]
- mlaE (NCTC10839_00037): Probable phospholipid ABC transporter permease protein mlaE [K02066]
- NCTC10839_00034: Predicted NTP binding protein (contains STAS domain) [K07122]
- NCTC10839_00038: Uncharacterized ABC transporter ATP-binding protein HI_1087 [K02065]
- mglB (NCTC10839_00046): D-galactose/D-glucose-binding protein [K10540]
- mglC (NCTC10839_00048): Galactoside transport system permease protein mglC [K10541]
- mglA (NCTC10839_00047): Galactose/methyl galactoside import ATP-binding protein MglA [K10542; EC 7.5.2.11]
- xylF (NCTC10839_00262): D-xylose-binding periplasmic protein precursor [K10543]
- xylH (NCTC10839_00260): Xylose transport system permease protein xylH [K10544]
- xylG (NCTC10839_00261): Xylose import ATP-binding protein XylG [K10545; EC 7.5.2.10]
- artI (NCTC10839_01130): ABC transporter arginine-binding protein precursor [K09997]
- artM (NCTC10839_01128): Arginine ABC transporter permease protein ArtM [K09998]
- artQ (NCTC10839_01129): Arginine ABC transporter permease protein ArtQ [K09999]
- artP (NCTC10839_01131): Arginine transport ATP-binding protein ArtP [K10000; EC 7.4.2.1]
- NCTC10839_00031: Probable amino-acid ABC transporter-binding protein HI_1080 precursor [K02424]
- tcyB (NCTC10839_00030): L-cystine transport system permease protein tcyB [K10009]
- tcyC (NCTC10839_00029): L-cystine import ATP-binding protein TcyC [K10010; EC 7.4.2.1]
- metQ (NCTC10839_00586): 28 kDa outer membrane protein [K02073]
- metI_1 (NCTC10839_00587): D-methionine transport system permease protein metI [K02072]
- metN (NCTC10839_00588): Methionine import ATP-binding protein MetN [K02071]
- hbpA_1 (NCTC10839_00820): Hemin-binding lipoprotein [K12368]
- dppB (NCTC10839_01137): Dipeptide transport system permease protein dppB [K12369]
- dppC (NCTC10839_01136): Dipeptide transport system permease protein dppC [K12370]
- gsiA_2 (NCTC10839_01135): Glutathione import ATP-binding protein GsiA [K12371]
- gsiA_1 (NCTC10839_01134): Glutathione import ATP-binding protein GsiA [K12372]
- hbpA_2 (NCTC10839_01233): Hemin-binding lipoprotein [K19226]
- sapB_2 (NCTC10839_01232): Peptide transport system permease protein sapB [K19227]
- sapC (NCTC10839_01231): Peptide transport system permease protein sapC [K19228]
- gsiA_4 (NCTC10839_01230): Glutathione import ATP-binding protein GsiA [K19229]
- gsiA_3 (NCTC10839_01229): Glutathione import ATP-binding protein GsiA [K19230]
- znuA (NCTC10839_01798): High-affinity zinc uptake system protein znuA precursor [K09815]
- znuB (NCTC10839_00063): High-affinity zinc uptake system membrane protein znuB [K09816]
- znuC (NCTC10839_00062): Zinc import ATP-binding protein ZnuC [K09817; EC 7.2.2.20]
- NCTC10839_00965: Uncharacterized periplasmic iron-binding protein HI_0362 precursor [K11604]
- mntB_1 (NCTC10839_00967): Manganese transport system membrane protein mntB [K11605]
- mntB_2 (NCTC10839_00968): Manganese transport system membrane protein mntB [K11606]
- fhuC (NCTC10839_00966): Iron(3+)-hydroxamate import ATP-binding protein FhuC [K11607]
- NCTC10839_01291: cobalt transport protein CbiM [K02007]
- cbiQ (NCTC10839_01292): Energy-coupling factor transporter transmembrane protein CbiQ [K02008]
- cbiO (NCTC10839_01293): Cobalt import ATP-binding protein CbiO [K02006]
- NCTC10839_01289: Nickel uptake substrate-specific transmembrane region [K10094]
- NCTC10839_01290: Uncharacterised protein [K16915]
- lolC (NCTC10839_01310): Lipoprotein-releasing system transmembrane protein lolC [K09808]
- lolE (NCTC10839_01317): Lipoprotein-releasing system transmembrane protein lolE [K09808]
- lolD_1 (NCTC10839_01316): Lipoprotein-releasing system ATP-binding protein LolD [K09810; EC 7.6.2.-]
- ccmD (NCTC10839_00836): Cytochrome c-type biogenesis protein CcmD [K02196]
- ccmC (NCTC10839_00835): Cytochrome c-type biogenesis protein CcmC [K02195]
- ccmB (NCTC10839_00834): Cytochrome c-type biogenesis protein CcmB [K02194]
- ccmA (NCTC10839_00833): Cytochrome c biogenesis ATP-binding export protein CcmA [K02193; EC 7.6.2.5]
- lptF (NCTC10839_01202): Lipopolysaccharide export system permease protein lptF [K07091]
- lptG (NCTC10839_01203): Lipopolysaccharide export system permease protein lptG [K11720]
- lptB (NCTC10839_01101): Lipopolysaccharide export system ATP-binding protein LptB [K06861; EC 7.5.2.5]
- ftsX (NCTC10839_00325): Cell division protein FtsX [K09811]
- ftsE (NCTC10839_00326): Cell division ATP-binding protein FtsE [K09812]
- msbA (NCTC10839_01031): Lipid A export ATP-binding/permease protein MsbA [K11085; EC 7.5.2.6]
- NCTC10839_00210: Putative multidrug export ATP-binding/permease protein SAV1866 [K18893]
- NCTC10839_01110: Probable ABC transporter ATP-binding protein HI_0664 [K16012]
- cydD_2 (NCTC10839_01111): ATP-binding/permease protein CydD [K16013]
- macB_1 (NCTC10839_01546): Macrolide export ATP-binding/permease protein MacB [K05685; EC 7.6.2.-]
- yddA_1 (NCTC10839_01048): CDS102 [K02471]
- yddA_2 (NCTC10839_01339): CDS102 [K02471]

[Compounds on the reference map, across all species]
Orthophosphate; L-Glutamate; D-Glucose; Heme; Manganese; Glycine; Zinc cation; L-Alanine; L-Lysine; L-Aspartate; Glutathione; Sulfate; L-Arginine; L-Glutamine; L-Serine; Copper; L-Ornithine; L-Phenylalanine; Urea; Nitrite; Sucrose; sn-Glycerol 3-phosphate; D-Fructose; Oligopeptide; Dipeptide; Choline; Glycerol; Biotin; D-Ribose; L-Leucine; Putrescine; L-Histidine; myo-Inositol; N-Acetyl-D-glucosamine; L-Proline; L-Amino acid; D-Mannose; Cobalt ion; D-Xylose; L-Valine; Cellobiose; L-Threonine; Maltose; Adenosine; Lactose; Nitrate; Taurine; Riboflavin; L-Arabinose; HCO3-; Nickel; Inosine; Uridine; Spermidine; Thiosulfate; Deoxyguanosine; D-Galacturonate; Lipopolysaccharide; Thiamine; Xylitol; Guanosine; Mannitol; L-Isoleucine; 5-Aminolevulinate; Pectate; Cytidine; Carnitine; L-Cystine; Raffinose; Erythritol; Deoxyuridine; Deoxyadenosine; Betaine; D-Sorbitol; D-Methionine; Phospholipid; Deoxycytidine; Choline sulfate; Cyclomaltodextrin; alpha,alpha-Trehalose; Orthophosphoric monoester; Hydroxyproline; Inositol 1-phosphate; 4-Trimethylammoniobutanoate; 4-Amino-5-hydroxymethyl-2-methylpyrimidine; Sodium cation; Cyanate; D-Allose; Phthalate; Xylobiose; Bacitracin; Chitobiose; Nopaline; D-Rhamnose; Xanthosine; Lipoprotein; Maltotriose; Maltodextrin; Oleandomycin; Isomaltotriose; Digalacturonate; 2-Aminoethylphosphonate; Galactose oligosaccharide; Methyl beta-D-galactoside; (E)-4-(Trimethylammonio)but-2-enoate; Octopine; Ciprofloxacin; Melibiose; Deoxyinosine; Vitamin B12; Fe(III)hydroxamate; Fe(III)dicitrate; Fe-enterobactin; Molybdate; Norfloxacin; Capsular polysaccharide; Lipo-oligosaccharide; Teichoic acid; Hemine; Sparfloxacin; Moxifloxacin; Polymyxin B; Colistin sulfate; Fe2+; Fe3+; Alkanesulfonate; Coelichelin; AI-2; Mannopine; Nickel(2+); N-Formyl-4-amino-5-aminomethyl-2-methylpyrimidine; alpha-1,5-L-Arabinobiose; alpha-1,5-L-Arabinotriose; alpha-1,5-L-Arabinotetraose; Aldotetraouronic acid; Tungstate; D-Galactofuranose; S-Methyl-L-cysteine; Maltotetraose

The pathway described above: ABC transporters - Haemophilus haemolyticus
KEGG pathway hhz02010
Class: Environmental Information Processing > Membrane transport

The ATP-binding cassette (ABC) transporters form one of the largest known protein families, and are widespread in bacteria, archaea, and eukaryotes. They couple ATP hydrolysis to active transport of a wide variety of substrates such as ions, sugars, lipids, sterols, peptides, proteins, and drugs. The structure of a prokaryotic ABC transporter usually consists of three components; typically two integral membrane proteins each having six transmembrane segments, two peripheral proteins that bind and hydrolyze ATP, and a periplasmic (or lipoprotein) substrate-binding protein. Many of the genes for the three components form operons as in fact observed in many bacterial and archaeal genomes. On the other hand, in a typical eukaryotic ABC transporter, the membrane spanning protein and the ATP-binding protein are fused, forming a multi-domain protein with the membrane-spanning domain (MSD) and the nucleotide-binding domain (NBD).
